Organism: Saccharothrix syringae. Proteins placed by automatic annotation (unreviewed entries).

Member: UDP-N-acetylglucosamine diphosphorylase (EC 2.7.7.23); glucosamine-1-phosphate N-acetyltransferase (EC 2.3.1.157). Genes: glmU (EKG83_03465, A0A5Q0GTG0)
  N-acetyl-alpha-D-glucosamine 1-phosphate + UTP + H(+) = UDP-N-acetyl-alpha-D-glucosamine + diphosphate [RHEA:13509]
  alpha-D-glucosamine 1-phosphate + acetyl-CoA = N-acetyl-alpha-D-glucosamine 1-phosphate + CoA + H(+) [RHEA:13725]

Pathway: LPS lipid A biosynthesis (bacterial outer membrane biogenesis) in Saccharothrix syringae.
